Protein lipoylation via exogenous pathway in Thermoanaerobacter thermohydrosulfuricus WC1

Class: Protein modification. Proteins placed by automatic annotation (unreviewed entries).

Sub-pathway: protein N(6)-(lipoyl)lysine from lipoate
Step 1 of 2: lipoate--protein ligase (EC 6.3.1.20). Genes: TthWC1_1211 (M8DRP1)
  L-lysyl-[lipoyl-carrier protein] + (R)-lipoate + ATP = N(6)-[(R)-lipoyl]-L-lysyl-[lipoyl-carrier protein] + AMP + diphosphate + H(+) [RHEA:49288]
